MAPK signaling pathway - Macaca mulatta (rhesus monkey)
KEGG pathway mcc04010
Organism: Macaca mulatta (rhesus monkey) (Eukaryotes > Animals > Mammals > Primates)
Derived from the reference map by orthology, which does not show that the pathway is active here.
Class: Environmental Information Processing > Signal transduction

The mitogen-activated protein kinase (MAPK) cascade is a highly conserved module that is involved in various cellular functions, including cell proliferation, differentiation and migration. Mammals express at least four distinctly regulated groups of MAPKs, extracellular signal-related kinases (ERK)-1/2, Jun amino-terminal kinases (JNK1/2/3), p38 proteins (p38alpha/beta/gamma/delta) and ERK5, that are activated by specific MAPKKs: MEK1/2 for ERK1/2, MKK3/6 for the p38, MKK4/7 (JNKK1/2) for the JNKs, and MEK5 for ERK5. Each MAPKK, however, can be activated by more than one MAPKKK, increasing the complexity and diversity of MAPK signalling. Presumably each MAPKKK confers responsiveness to distinct stimuli. For example, activation of ERK1/2 by growth factors depends on the MAPKKK c-Raf, but other MAPKKKs may activate ERK1/2 in response to pro-inflammatory stimuli.

Interactions and regulation (reference wiring, genes placed by orthology):
3',5'-Cyclic AMP activates RAPGEF2 and PRKACG/PRKACB/PRKACA.
RAPGEF2 activates HRAS group (HRAS, KRAS, NRAS, RRAS, RRAS2, MRAS).
HRAS group activates BRAF, RAF1 and ARAF.
HRAS group is linked to MAP3K1 (relation type not given).
ARAF activates MAP2K1 and MAP2K2 by phosphorylation.
MAP2K2 phosphorylates MAPK1/MAPK3.
MAPK1/MAPK3 binds LAMTOR3.
MAPK1/MAPK3 phosphorylates MAPT/712421 [MAPT], STMN1, PLA2G4E group (PLA2G4E, PLA2G4B, PLA2G4D, PLA2G4F, PLA2G4A, PLA2G4C), MKNK1/MKNK2, RPS6KA3 group (RPS6KA3, RPS6KA6, RPS6KA1, RPS6KA2), ELK1/114672301 [ELK1], ELK4 and the complex of MYC + MAX.
LAMTOR3 binds MAP2K1 and MAP2K2.
MAP2K1 phosphorylates MAPK1/MAPK3.
RPS6KA3 group phosphorylates ATF4.
MKNK1/MKNK2 phosphorylates ATF4.
RAF1 phosphorylates MAP2K1 and MAP2K2.
BRAF phosphorylates MAP2K1 and MAP2K2.
MAP3K1 phosphorylates CHUK/IKBKB/IKBKG, MAP2K4, MAP2K1 and MAP2K2.
CHUK/IKBKB/IKBKG acts indirectly on NFKB1 group (NFKB1, NFKB2, RELA, RELB).
MAP2K4 binds MAPK8IP3, CRKL/CRK, FLNA and ARRB1/ARRB2.
MAP2K4 phosphorylates MAPK10/MAPK8/MAPK9.
MAPK8IP3 binds MAP3K1.
MAPK10/MAPK8/MAPK9 binds MAPK8IP3 and CRKL/CRK.
MAPK10/MAPK8/MAPK9 phosphorylates JUN/FOS, JUND, ELK1/114672301 [ELK1] and TP53.
MAPK10/MAPK8/MAPK9 inhibits NFATC1/NFATC3 and NFATC3 by phosphorylation.
PRKACG/PRKACB/PRKACA phosphorylates RAP1A/RAP1B/693750 [RAP1B].
RAP1A/RAP1B/693750 [RAP1B] activates BRAF.
Diacylglycerol activates PRKCA/PRKCB/PRKCG and PRKACG/PRKACB/PRKACA.
PRKCA/PRKCB/PRKCG phosphorylates HRAS group and RAF1.
CACNA1A group (CACNA1A, CACNA1B, CACNA1C, CACNA1D, CACNA1E, CACNA1F, CACNA1G, CACNA1H, CACNA1I, CACNA1S, CACNA2D1, CACNA2D2, CACNA2D3, CACNA2D4, CACNB1, CACNB2, CACNB3, CACNB4, CACNG1, CACNG2, CACNG3, CACNG4, CACNG5, CACNG6, CACNG7, CACNG8) is linked to RASGRF1/RASGRF2 and RASGRP1 group (RASGRP1, RASGRP2, RASGRP3, RASGRP4) via Calcium cation.
RASGRP1 group activates HRAS group.
RASGRF1/RASGRF2 activates HRAS group.
EGF group (EGF, TGFA, EREG, AREG, FGF1, FGF2, FGF7, FGF5, FGF10, FGF20, FGF18, FGF22, FGF16, FGF17, FGF3, FGF4, FGF6, FGF9, FGF8, FGF19, FGF21, FGF23, NGF, BDNF, NTF3, NTF4, INS, IGF1, IGF2, PDGFA, PDGFB, PDGFC, PDGFD, CSF1, KITLG, FLT3LG, VEGFA, VEGFB, PGF, VEGFC, VEGFD, HGF, ANGPT1, ANGPT2, ANGPT4, EFNA5, EFNA4, EFNA3, EFNA1, EFNA2, GDNF, NRTN, ARTN, PSPN) activates EGFR group (EGFR, ERBB2, ERBB3, ERBB4, FGFR1, FGFR2, FGFR3, FGFR4, NGFR, NTRK1, NTRK2, INSR, IGF1R, PDGFRA, PDGFRB, CSF1R, KIT, FLT3, FLT1, FLT4, KDR, MET, TEK, EPHA2, RET, 114669851 [FLT3]).
GNA12/GNG12/GNG14 activates RASA2.
RASA2 inhibits HRAS group.
SOS2/SOS1 binds GRB2.
SOS2/SOS1 activates HRAS group.
GRB2 binds EGFR group.
NF1 inhibits HRAS group.
RASA1 inhibits HRAS group.
PTPRR group (PTPRR, PTPN5, PTPN7, DUSP3) inhibits MAPK1/MAPK3 by dephosphorylation.
DUSP1 group (DUSP1, DUSP16, DUSP5, DUSP7, DUSP4, DUSP2, DUSP8, DUSP6, DUSP9, DUSP10) inhibits MAPK1/MAPK3 by dephosphorylation.
HSPA8 group (HSPA8, HSPA1L, HSPA6, HSPA1A, 114669856 [HSPA1_6_8], 709412 [HSPA1_6_8]) inhibits MAPK10/MAPK8/MAPK9.
PPP3CB group (PPP3CB, PPP3CC, PPP3CA, PPP3R1, PPP3R2) dephosphorylates NFATC1/NFATC3 and NFATC3.
The complex of SRF + ELK4 + ELK1/114672301 [ELK1] induces expression of FOS.
SRF binds ELK1/114672301 [ELK1] and ELK4.
RAC1 group (RAC1, CDC42, RAC2, RAC3) activates MAP3K1 and PAK1/PAK2.
PAK1/PAK2 phosphorylates MAP3K2/MAP3K3.
MAP4K4 phosphorylates MAP3K1.
MAP4K3 phosphorylates MAP3K1.
MAP3K9/MAP3K10/MAP3K21 phosphorylates MAP2K7.
MAP2K7 binds MAPK8IP3.
MAP2K7 phosphorylates MAPK10/MAPK8/MAPK9.
MAP3K8 phosphorylates MAP3K14, CHUK/IKBKB/IKBKG, MAP2K1 and MAP2K2.
MAP3K14 acts indirectly on NFKB1 group.
MAP3K14 phosphorylates CHUK/IKBKB/IKBKG.
PPM1A inhibits MAP2K3, MAP2K6, MAP2K7 and MAP2K4 by dephosphorylation.
MAP2K6 phosphorylates MAPK12 group (MAPK12, MAPK11, MAPK14, MAPK13).
MAPK12 group phosphorylates ATF2, ELK1/114672301 [ELK1], TP53, ELK4, DDIT3, MAX, MEF2C, MAPKAPK5, MAPKAPK2/MAPKAPK3, RPS6KA5/RPS6KA4 and CDC25B.
RPS6KA5/RPS6KA4 phosphorylates ATF4.
MAPKAPK2/MAPKAPK3 phosphorylates HSPB1 and ATF4.
MAPKAPK5 phosphorylates HSPB1.
MAP2K3 phosphorylates MAPK12 group.
MAPK8IP1/MAPK8IP2 binds MAPK10/MAPK8/MAPK9, MAP2K7, MAP3K11 and MAP4K1.
MAP4K1 phosphorylates MAP3K11.
MAP3K11 binds MAPK8IP3.
MAP3K11 phosphorylates MAP2K7.
DUSP16 group (DUSP16, DUSP5, DUSP7, DUSP4, DUSP2, DUSP8, DUSP9, DUSP10) inhibits MAPK10/MAPK8/MAPK9 and MAPK12 group by dephosphorylation.
MECOM inhibits MAPK10/MAPK8/MAPK9.
TNF activates TNFRSF1A.
TNFRSF1A is linked to TRADD (relation type not given).
TRADD activates TRAF2.
TRADD indirectly activates CASP3.
CASP3 activates STK4/STK3, PAK1/PAK2 and MAP3K1.
TRAF2 activates MAP4K2, MAP3K5, MAP3K1 and TAB1.
TAB1 activates MAP3K7.
MAP3K7 phosphorylates MAP3K14, CHUK/IKBKB/IKBKG, MAP2K3, MAP2K6 and NLK.
MAP3K5 phosphorylates MAP2K3 and MAP2K6.
IL1A/IL1B activates IL1R1/IL1RAP.
IL1R1/IL1RAP activates MYD88.
MYD88 activates IRAK1/IRAK4.
IRAK1/IRAK4 indirectly activates TRAF6.
TRAF6 binds TAB1.
FASLG activates FAS.
FAS activates DAXX.
DAXX activates MAP3K5.
TGFB1/TGFB2/TGFB3 activates TGFBR2/TGFBR1/114675335 [TGFBR2].
TGFBR2/TGFBR1/114675335 [TGFBR2] activates DAXX.
Lipopolysaccharide activates CD14.
CD14 acts indirectly on TAB1.
MAP3K12/MAP3K13 phosphorylates MAP2K7.
MAP3K20 phosphorylates MAP2K7.
MAP3K6 phosphorylates MAP2K3 and MAP2K6.
AKT1/AKT2/AKT3 inhibits MAP3K5 and MAP2K4 by phosphorylation.
PTPRR group inhibits MAPK10/MAPK8/MAPK9 and MAPK12 group by dephosphorylation.
GADD45G/GADD45A/GADD45B activates MAP3K4.
MAP3K4 activates MAP2K3 and MAP2K6 by phosphorylation.
TAB2 binds TRAF6.
TAB2 activates MAP3K7.
ECSIT binds TRAF6.
TAOK3/TAOK2/TAOK1 activates MAP2K3 and MAP2K6 by phosphorylation.
PPM1B inhibits MAP3K7 by dephosphorylation.
PPP5C inhibits MAP3K5 by dephosphorylation.
MAP2K5 phosphorylates MAPK7.
MAPK7 phosphorylates NR4A1.

Genes:
MAP3K2 (100424131): mitogen-activated protein kinase kinase kinase 2 isoform X1 [K04420; EC 2.7.11.25]
PLA2G4E (100424593): cytosolic phospholipase A2 epsilon [K16342; EC 3.1.1.4]
GNG12 (100424606): guanine nucleotide-binding protein G(I)/G(S)/G(O) subunit gamma-12 [K04347]
PPP3R1 (100428682): calcineurin subunit B type 1 isoform X3 [K06268]
GNA12 (100429106): guanine nucleotide-binding protein subunit alpha-12 isoform X1 [K04346]
PLA2G4B (100533113): cytosolic phospholipase A2 beta [K16342; EC 3.1.1.4]
TGFB1 (106992315): transforming growth factor beta-1 proprotein isoform X2 [K13375]
CACNG8 (106994852): voltage-dependent calcium channel gamma-8 subunit [K04873]
114669851: receptor-type tyrosine-protein kinase FLT3 [K05092; EC 2.7.10.1]
114669856: heat shock 70 kDa protein 1 [K03283]
NFKB2 (114669860): LOW QUALITY PROTEIN: nuclear factor NF-kappa-B p100 subunit [K04469]
114672301: ETS domain-containing protein Elk-1-like isoform X1 [K04375]
GNG14 (114673968): putative guanine nucleotide-binding protein G(I)/G(S)/G(O) subunit gamma-14 [K04347]
114675335: LOW QUALITY PROTEIN: TGF-beta receptor type-2-like [K04388; EC 2.7.11.30]
FLT1 (574133): vascular endothelial growth factor receptor 1 isoform X1 [K05096; EC 2.7.10.1]
FGF2 (574136): fibroblast growth factor 2 [K18497]
FASLG (574159): tumor necrosis factor ligand superfamily member 6 [K04389]
VEGFA (574209): vascular endothelial growth factor A isoform 1 precursor [K05448]
KITLG (574254): kit ligand isoform X1 [K05461]
PPP3R2 (574258): calcineurin subunit B type 2 [K06268]
NGFR (574304): tumor necrosis factor receptor superfamily member 16 [K02583]
MAPT (574327): microtubule-associated protein tau isoform X1 [K04380]
FAS (574332): tumor necrosis factor receptor superfamily member 6 precursor [K04390]
FGF7 (574345): fibroblast growth factor 7 precursor [K04358]
IL1RAP (574387): interleukin-1 receptor accessory protein precursor [K04723]
EGFR (613027): epidermal growth factor receptor isoform X1 [K04361; EC 2.7.10.1]
TGFA (613031): protransforming growth factor alpha isoform X2 [K08774]
NLK (677693): serine/threonine-protein kinase NLK isoform X1 [K04468; EC 2.7.11.24]
TAOK3 (677710): serine/threonine-protein kinase TAO3 isoform X1 [K04429; EC 2.7.11.1]
EPHA2 (692343): ephrin type-A receptor 2 precursor [K05103; EC 2.7.10.1]
ERBB4 (693341): receptor tyrosine-protein kinase erbB-4 isoform X1 [K05085; EC 2.7.10.1]
CACNA2D3 (693356): voltage-dependent calcium channel subunit alpha-2/delta-3 isoform X1 [K04860]
BRAF (693554): serine/threonine-protein kinase B-raf isoform X1 [K04365; EC 2.7.11.1]
693750: LOW QUALITY PROTEIN: ras-related protein Rap-1b [K07836]
MAP3K9 (693835): mitogen-activated protein kinase kinase kinase 9 isoform X2 [K04417; EC 2.7.11.25]
MAP2K6 (693914): dual specificity mitogen-activated protein kinase kinase 6 [K04433; EC 2.7.12.2]
CACNA1D (693924): voltage-dependent L-type calcium channel subunit alpha-1D isoform X1 [K04851]
RASA1 (694085): ras GTPase-activating protein 1 [K04352]
MAP4K1 (694259): mitogen-activated protein kinase kinase kinase kinase 1 isoform X1 [K04408; EC 2.7.11.1]
CASP3 (694473): caspase-3 [K02187; EC 3.4.22.56]
MYC (694626): myc proto-oncogene protein [K04377]
RAF1 (694725): RAF proto-oncogene serine/threonine-protein kinase [K04366; EC 2.7.11.1]
MEF2C (694992): myocyte-specific enhancer factor 2C [K04454]
MAPKAPK2 (695044): MAP kinase-activated protein kinase 2 isoform X2 [K04443; EC 2.7.11.1]
CACNB4 (695172): voltage-dependent L-type calcium channel subunit beta-4 [K04865]
ARRB1 (695250): beta-arrestin-1 isoform X4 [K04439]
CACNB1 (695864): voltage-dependent L-type calcium channel subunit beta-1 isoform X2 [K04862]
FGF5 (695896): fibroblast growth factor 5 isoform X1 [K04358]
DUSP9 (696161): dual specificity protein phosphatase 9 [K18498; EC 3.1.3.16, 3.1.3.48]
CACNG2 (696294): voltage-dependent calcium channel gamma-2 subunit [K04867]
DUSP16 (696332): dual specificity protein phosphatase 16 isoform X2 [K04459; EC 3.1.3.16, 3.1.3.48]
MYD88 (696494): myeloid differentiation primary response protein MyD88 [K04729]
CRKL (696584): crk-like protein [K04438]
RAC2 (696709): ras-related C3 botulinum toxin substrate 2 [K07860]
KIT (696759): mast/stem cell growth factor receptor Kit precursor [K05091; EC 2.7.10.1]
NR4A1 (696797): nuclear receptor subfamily 4 group A member 1 isoform X2 [K04465]
RPS6KA3 (696825): ribosomal protein S6 kinase alpha-3 isoform X1 [K04373; EC 2.7.11.1]
TAB2 (696875): TGF-beta-activated kinase 1 and MAP3K7-binding protein 2 [K04404]
MAP3K8 (696936): mitogen-activated protein kinase kinase kinase 8 isoform X1 [K04415; EC 2.7.11.25]
PDGFRA (697002): platelet-derived growth factor receptor alpha [K04363; EC 2.7.10.1]
ANGPT1 (697017): angiopoietin-1 precursor [K05465]
NRTN (697336): neurturin [K25414]
CD14 (697482): monocyte differentiation antigen CD14 precursor [K04391]
ERBB2 (697573): receptor tyrosine-protein kinase erbB-2 isoform X1 [K05083; EC 2.7.10.1]
AKT1 (697747): RAC-alpha serine/threonine-protein kinase [K04456; EC 2.7.11.1]
GADD45G (697835): growth arrest and DNA damage-inducible protein GADD45 gamma [K04402]
NFATC1 (698089): nuclear factor of activated T-cells, cytoplasmic 1 isoform X2 [K04446]
TRADD (698160): tumor necrosis factor receptor type 1-associated DEATH domain protein isoform X1 [K03171]
DUSP5 (698178): dual specificity protein phosphatase 5 [K04459; EC 3.1.3.16, 3.1.3.48]
MAP3K20 (698274): mitogen-activated protein kinase kinase kinase 20 isoform X1 [K04424; EC 2.7.11.25]
KDR (698293): vascular endothelial growth factor receptor 2 [K05098; EC 2.7.10.1]
IGF1 (698444): insulin-like growth factor I precursor [K05459]
DUSP7 (698473): dual specificity protein phosphatase 7 [K04459; EC 3.1.3.16, 3.1.3.48]
FGFR4 (698494): fibroblast growth factor receptor 4 [K05095; EC 2.7.10.1]
MAPK1 (698569): mitogen-activated protein kinase 1 [K04371; EC 2.7.11.24]
PAK1 (698585): serine/threonine-protein kinase PAK 1 isoform X5 [K04409; EC 2.7.11.1]
MECOM (698603): histone-lysine N-methyltransferase MECOM isoform X2 [K04462; EC 2.1.1.367]
EGF (698619): pro-epidermal growth factor isoform X2 [K04357]
HRAS (698830): GTPase HRas [K02833]
SRF (698861): serum response factor isoform X1 [K04378]
ATF2 (699072): cyclic AMP-dependent transcription factor ATF-2 isoform X1 [K04450]
ELK4 (699281): ETS domain-containing protein Elk-4 [K04376]
MAP4K2 (699331): mitogen-activated protein kinase kinase kinase kinase 2 isoform X1 [K04414; EC 2.7.11.1]
PSPN (699480): persephin [K25416]
VEGFC (699502): vascular endothelial growth factor C precursor [K05449]
FLNA (699524): filamin-A isoform X1 [K04437]
RRAS2 (699700): ras-related protein R-Ras2 [K07830]
MAPK10 (699736): mitogen-activated protein kinase 10 isoform 1 [K04440; EC 2.7.11.24]
RPS6KA5 (699798): ribosomal protein S6 kinase alpha-5 isoform X1 [K04445; EC 2.7.11.1]
IRAK1 (699919): interleukin-1 receptor-associated kinase 1 [K04730; EC 2.7.11.1]
FGFR1 (700126): fibroblast growth factor receptor 1 precursor [K04362; EC 2.7.10.1]
IL1A (700193): interleukin-1 alpha precursor [K04383]
PDGFC (700236): platelet-derived growth factor C [K05450]
MAP3K10 (700477): mitogen-activated protein kinase kinase kinase 10 [K04418; EC 2.7.11.25]
IRAK4 (700568): interleukin-1 receptor-associated kinase 4 [K04733; EC 2.7.11.1]
AKT2 (700591): RAC-beta serine/threonine-protein kinase [K04456; EC 2.7.11.1]
PRKACG (700652): cAMP-dependent protein kinase catalytic subunit gamma [K04345; EC 2.7.11.11]
GADD45A (701054): growth arrest and DNA damage-inducible protein GADD45 alpha [K04402]
MAP3K13 (701085): mitogen-activated protein kinase kinase kinase 13 [K04422; EC 2.7.11.25]
CRK (701185): adapter molecule crk isoform X1 [K04438]
PRKCB (701195): protein kinase C beta type [K19662; EC 2.7.11.13]
PGF (701219): placenta growth factor isoform X2 [K16859]
CACNB2 (701226): voltage-dependent L-type calcium channel subunit beta-2 [K04863]
IKBKG (701237): NF-kappa-B essential modulator isoform X1 [K07210]
BDNF (701245): brain-derived neurotrophic factor isoform X1 [K04355]
MAPKAPK3 (701320): MAP kinase-activated protein kinase 3 [K04444; EC 2.7.11.1]
CACNG3 (701324): voltage-dependent calcium channel gamma-3 subunit [K04868]
FGF10 (701584): fibroblast growth factor 10 precursor [K04358]
ARTN (701641): artemin [K25415]
FGF20 (701847): fibroblast growth factor 20 [K04358]
GRB2 (702041): growth factor receptor-bound protein 2 [K04364]
FGF18 (702072): fibroblast growth factor 18 [K04358]
FOS (702077): proto-oncogene c-Fos [K04379]
MAPK8IP3 (702388): C-Jun-amino-terminal kinase-interacting protein 3 isoform X2 [K04436]
NFATC3 (702390): nuclear factor of activated T-cells, cytoplasmic 3 isoform X2 [K04446, K17333]
AREG (702396): amphiregulin [K09782]
CACNA2D2 (702429): voltage-dependent calcium channel subunit alpha-2/delta-2 isoform X7 [K04859]
EREG (702502): proepiregulin [K09784]
CSF1 (702532): macrophage colony-stimulating factor 1 isoform X1 [K05453]
FGF22 (702727): fibroblast growth factor 22 precursor [K04358]
MAPK7 (702837): mitogen-activated protein kinase 7 isoform X4 [K04464; EC 2.7.11.24]
DUSP1 (702981): dual specificity protein phosphatase 1 [K21278; EC 3.1.3.16, 3.1.3.48]
PPM1A (702987): protein phosphatase 1A isoform X2 [K04457; EC 3.1.3.16]
MAP3K12 (703059): mitogen-activated protein kinase kinase kinase 12 [K04423; EC 2.7.11.25]
TGFBR2 (703088): TGF-beta receptor type-2 precursor [K04388; EC 2.7.11.30]
MAP3K7 (703101): mitogen-activated protein kinase kinase kinase 7 isoform X1 [K04427; EC 2.7.11.25]
PDGFB (703173): platelet-derived growth factor subunit B [K17386]
TGFB3 (703239): transforming growth factor beta-3 precursor [K13377]
TAB1 (703409): TGF-beta-activated kinase 1 and MAP3K7-binding protein 1 [K04403]
RET (703466): proto-oncogene tyrosine-protein kinase receptor Ret [K05126; EC 2.7.10.1]
RASGRP1 (703838): RAS guanyl-releasing protein 1 isoform X3 [K04350]
ATF4 (703965): cyclic AMP-dependent transcription factor ATF-4 [K04374]
PDGFD (704310): platelet-derived growth factor D isoform X2 [K05450]
EFNA5 (704351): ephrin-A5 precursor [K05462]
RAP1A (704404): ras-related protein Rap-1A [K04353]
INS (704534): insulin [K04526]
MET (704562): hepatocyte growth factor receptor precursor [K05099; EC 2.7.10.1]
IKBKB (704683): inhibitor of nuclear factor kappa-B kinase subunit beta [K07209; EC 2.7.11.10]
IL1B (704701): interleukin-1 beta precursor [K04519]
RAPGEF2 (704717): rap guanine nucleotide exchange factor 2 isoform X13 [K08018]
DUSP10 (705056): dual specificity protein phosphatase 10 [K20216; EC 3.1.3.16, 3.1.3.48]
MAP2K3 (705195): dual specificity mitogen-activated protein kinase kinase 3 [K04432; EC 2.7.12.2]
SOS2 (705601): son of sevenless homolog 2 [K03099]
FGF16 (705612): fibroblast growth factor 16 [K04358]
FGF1 (705970): fibroblast growth factor 1 [K18496]
INSR (706009): LOW QUALITY PROTEIN: insulin receptor [K04527; EC 2.7.10.1]
CACNA1G (706230): voltage-dependent T-type calcium channel subunit alpha-1G isoform X1 [K04854]
PTPN7 (706254): tyrosine-protein phosphatase non-receptor type 7 isoform X3 [K18019; EC 3.1.3.48]
GDNF (706345): glial cell line-derived neurotrophic factor isoform X1 [K05452]
FGF17 (706659): fibroblast growth factor 17 precursor [K04358]
PPP3CB (706955): serine/threonine-protein phosphatase 2B catalytic subunit beta isoform isoform X7 [K04348; EC 3.1.3.16]
ARAF (707169): serine/threonine-protein kinase A-Raf [K08845; EC 2.7.11.1]
RASGRP3 (707225): ras guanyl-releasing protein 3 [K12362]
STK3 (707425): serine/threonine-protein kinase 3 [K04412]
TEK (707455): angiopoietin-1 receptor isoform X1 [K05121; EC 2.7.10.1]
TGFB2 (707540): transforming growth factor beta-2 precursor [K13376]
PLA2G4D (707592): cytosolic phospholipase A2 delta [K16342; EC 3.1.1.4]
CDC42 (707637): cell division control protein 42 homolog [K04393]
PLA2G4F (707690): cytosolic phospholipase A2 zeta isoform X1 [K16342; EC 3.1.1.4]
PDGFA (707725): platelet-derived growth factor subunit A isoform X1 [K04359]
TAOK2 (707777): serine/threonine-protein kinase TAO2 isoform X2 [K04429; EC 2.7.11.1]
KRAS (707977): GTPase KRas [K07827]
HSPA8 (707989): heat shock cognate 71 kDa protein [K03283]
CACNB3 (708091): voltage-dependent L-type calcium channel subunit beta-3 [K04864]
CACNA1I (708146): voltage-dependent T-type calcium channel subunit alpha-1I isoform X1 [K04856]
PTPN5 (708151): tyrosine-protein phosphatase non-receptor type 5 [K18018; EC 3.1.3.48]
CACNA2D1 (708215): voltage-dependent calcium channel subunit alpha-2/delta-1 isoform X1 [K04858]
IGF1R (708227): insulin-like growth factor 1 receptor precursor [K05087; EC 2.7.10.1]
MAX (708228): protein max [K04453]
PPP3CC (708233): serine/threonine-protein phosphatase 2B catalytic subunit gamma isoform isoform X2 [K04348; EC 3.1.3.16]
HGF (708316): hepatocyte growth factor isoform X3 [K05460]
TRAF2 (708391): TNF receptor-associated factor 2 [K03173; EC 2.3.2.27]
CACNA1S (708706): voltage-dependent L-type calcium channel subunit alpha-1S [K04857]
DUSP6 (708907): dual specificity protein phosphatase 6 [K21946; EC 3.1.3.16, 3.1.3.48]
FGF3 (708918): fibroblast growth factor 3 precursor [K04358]
MAPK3 (708938): mitogen-activated protein kinase 3 isoform X1 [K04371; EC 2.7.11.24]
FGF4 (709016): fibroblast growth factor 4 [K04358]
NRAS (709089): GTPase NRas [K07828]
FGF19 (709109): fibroblast growth factor 19 [K22603]
LAMTOR3 (709133): ragulator complex protein LAMTOR3 [K04370]
ARRB2 (709399): beta-arrestin-2 isoform X1 [K04439]
709412: LOW QUALITY PROTEIN: heat shock cognate 71 kDa protein-like [K03283]
CHUK (709511): inhibitor of nuclear factor kappa-B kinase subunit alpha isoform X3 [K04467; EC 2.7.11.10]
PRKACB (709728): cAMP-dependent protein kinase catalytic subunit beta [K04345; EC 2.7.11.11]
NTRK2 (709757): BDNF/NT-3 growth factors receptor precursor [K04360; EC 2.7.10.1]
PPP3CA (709773): serine/threonine-protein phosphatase 2B catalytic subunit alpha isoform [K04348; EC 3.1.3.16]
MKNK1 (710061): MAP kinase-interacting serine/threonine-protein kinase 1 isoform X3 [K04372; EC 2.7.11.1]
MAP2K7 (710077): dual specificity mitogen-activated protein kinase kinase 7 isoform X1 [K04431; EC 2.7.12.2]
PAK2 (710314): serine/threonine-protein kinase PAK 2 [K04410; EC 2.7.11.1]
NFKB1 (710324): nuclear factor NF-kappa-B p105 subunit [K02580]
RPS6KA6 (710337): ribosomal protein S6 kinase alpha-6 isoform X1 [K04373; EC 2.7.11.1]
MAP3K4 (710360): mitogen-activated protein kinase kinase kinase 4 isoform X1 [K04428; EC 2.7.11.25]
MAP2K1 (710415): dual specificity mitogen-activated protein kinase kinase 1 [K04368; EC 2.7.12.2]
FGF23 (710643): fibroblast growth factor 23 precursor [K22428]
FGF6 (710739): fibroblast growth factor 6 [K04358]
IGF2 (710802): insulin-like growth factor II isoform X2 [K13769]
MAP3K1 (710979): mitogen-activated protein kinase kinase kinase 1 [K04416; EC 2.7.11.25]
MAPK8 (711115): mitogen-activated protein kinase 8 isoform X1 [K04440; EC 2.7.11.24]
GADD45B (711257): growth arrest and DNA damage-inducible protein GADD45 beta [K04402]
RASGRF2 (711350): ras-specific guanine nucleotide-releasing factor 2 isoform X1 [K12326]
PDGFRB (711353): platelet-derived growth factor receptor beta [K05089; EC 2.7.10.1]
MAP3K5 (711382): mitogen-activated protein kinase kinase kinase 5 isoform X1 [K04426; EC 2.7.11.25]
ERBB3 (711407): receptor tyrosine-protein kinase erbB-3 isoform X1 [K05084; EC 2.7.10.1]
TAOK1 (711416): serine/threonine-protein kinase TAO1 isoform X1 [K04429; EC 2.7.11.1]
CSF1R (711512): macrophage colony-stimulating factor 1 receptor [K05090; EC 2.7.10.1]
MAP2K5 (711672): dual specificity mitogen-activated protein kinase kinase 5 isoform X4 [K04463; EC 2.7.12.2]
NGF (711681): beta-nerve growth factor [K02582]
IL1R1 (711726): interleukin-1 receptor type 1 [K04386]
712421: LOW QUALITY PROTEIN: microtubule-associated protein tau-like [K04380]
ELK1 (712610): ETS domain-containing protein Elk-1 [K04375]
VEGFD (712654): vascular endothelial growth factor D [K05449]
MAP3K21 (712755): mitogen-activated protein kinase kinase kinase MLK4 [K17534; EC 2.7.11.25]
FGFR3 (712829): fibroblast growth factor receptor 3 isoform X10 [K05094; EC 2.7.10.1]
NF1 (712911): neurofibromin isoform X1 [K08052]
MAPKAPK5 (713521): MAP kinase-activated protein kinase 5 [K04442; EC 2.7.11.1]
DUSP3 (713686): dual specificity protein phosphatase 3 [K17614; EC 3.1.3.16, 3.1.3.48]
SOS1 (713777): son of sevenless homolog 1 isoform X1 [K03099]
PPM1B (713918): protein phosphatase 1B [K04461; EC 3.1.3.16]
MAP4K3 (713952): mitogen-activated protein kinase kinase kinase kinase 3 isoform X1 [K04406; EC 2.7.11.1]
DUSP4 (714290): dual specificity protein phosphatase 4 [K04459; EC 3.1.3.16, 3.1.3.48]
RELB (714677): transcription factor RelB isoform X1 [K09253]
NFKB2 (714689): nuclear factor NF-kappa-B p100 subunit isoform X1 [K04469]
AKT3 (714717): RAC-gamma serine/threonine-protein kinase [K04456; EC 2.7.11.1]
RPS6KA1 (714794): ribosomal protein S6 kinase alpha-1 isoform X1 [K04373; EC 2.7.11.1]
ECSIT (714805): evolutionarily conserved signaling intermediate in Toll pathway, mitochondrial isoform X1 [K04405]
DDIT3 (714901): DNA damage-inducible transcript 3 protein [K04452]
MAPK8IP1 (714950): C-Jun-amino-terminal kinase-interacting protein 1 isoform X2 [K04434]
TGFBR1 (714952): TGF-beta receptor type-1 isoform X2 [K04674; EC 2.7.11.30]
RASA2 (715074): ras GTPase-activating protein 2 isoform X1 [K08053]
ANGPT4 (715213): angiopoietin-4 [K05467]
TNF (715467): tumor necrosis factor [K03156]
HSPB1 (715615): heat shock protein beta-1 [K04455]
MAPK12 (715745): mitogen-activated protein kinase 12 isoform X1 [K04441; EC 2.7.11.24]
MAPK9 (715782): mitogen-activated protein kinase 9 isoform X2 [K04440; EC 2.7.11.24]
CACNA1F (715787): voltage-dependent L-type calcium channel subunit alpha-1F [K04853]
MAPK11 (715794): mitogen-activated protein kinase 11 [K04441; EC 2.7.11.24]
MAP3K6 (715911): mitogen-activated protein kinase kinase kinase 6 isoform X1 [K04425; EC 2.7.11.25]
RELA (715919): transcription factor p65 isoform X1 [K04735]
FGFR2 (715949): fibroblast growth factor receptor 2 isoform X1 [K05093; EC 2.7.10.1]
MAP3K11 (716038): mitogen-activated protein kinase kinase kinase 11 [K04419; EC 2.7.11.25]
TP53 (716170): cellular tumor antigen p53 [K04451]
PPP5C (716214): serine/threonine-protein phosphatase 5 [K04460; EC 3.1.3.16]
MAP3K14 (716258): mitogen-activated protein kinase kinase kinase 14 [K04466; EC 2.7.11.25]
MRAS (716352): ras-related protein M-Ras [K07831]
FLT4 (716412): vascular endothelial growth factor receptor 3 isoform X1 [K05097; EC 2.7.10.1]
JUN (716452): transcription factor AP-1 [K04448]
MAP4K4 (716595): mitogen-activated protein kinase kinase kinase kinase 4 isoform X1 [K04407; EC 2.7.11.1]
HSPA1L (716633): heat shock 70 kDa protein 1-like [K03283]
PLA2G4A (716635): cytosolic phospholipase A2 isoform X1 [K16342; EC 3.1.1.4]
ANGPT2 (716811): angiopoietin-2 isoform X1 [K05466]
RPS6KA2 (716899): ribosomal protein S6 kinase alpha-2 isoform X1 [K04373; EC 2.7.11.1]
TRAF6 (716907): TNF receptor-associated factor 6 [K03175; EC 2.3.2.27]
RASGRF1 (717161): ras-specific guanine nucleotide-releasing factor 1 isoform X1 [K04349]
EFNA4 (717315): ephrin-A4 isoform X2 [K05462]
EFNA3 (717373): ephrin-A3 precursor [K05462]
EFNA1 (717399): ephrin-A1 [K05462]
CDC25B (717573): M-phase inducer phosphatase 2 isoform X6 [K05866; EC 3.1.3.48]
RPS6KA4 (717574): ribosomal protein S6 kinase alpha-4 [K16510; EC 2.7.11.1]
DAXX (717590): death domain-associated protein 6 isoform X1 [K02308]
STK4 (717730): serine/threonine-protein kinase 4 [K04411]
RAC1 (717755): ras-related C3 botulinum toxin substrate 1 isoform X1 [K04392]
MAP3K3 (717866): mitogen-activated protein kinase kinase kinase 3 [K04421; EC 2.7.11.25]
CACNA1E (718092): voltage-dependent R-type calcium channel subunit alpha-1E isoform X1 [K04852]
MAP2K4 (718155): dual specificity mitogen-activated protein kinase kinase 4 isoform X1 [K04430; EC 2.7.12.2]
RAP1B (718171): ras-related protein Rap-1b [K07836]
FGF21 (718288): fibroblast growth factor 21 [K22429]
CACNA1A (718291): voltage-dependent P/Q-type calcium channel subunit alpha-1A isoform X5 [K04344]
PRKCA (718412): protein kinase C alpha type [K02677; EC 2.7.11.13]
DUSP2 (718442): dual specificity protein phosphatase 2 [K04459; EC 3.1.3.16, 3.1.3.48]
CACNG5 (718465): voltage-dependent calcium channel gamma-5 subunit isoform X1 [K04870]
PLA2G4C (718510): cytosolic phospholipase A2 gamma isoform X3 [K16342; EC 3.1.1.4]
NTF4 (718534): neurotrophin-4 precursor [K12457]
CACNG4 (718540): voltage-dependent calcium channel gamma-4 subunit isoform X2 [K04869]
PTPRR (718582): receptor-type tyrosine-protein phosphatase R isoform X1 [K04458; EC 3.1.3.48]
CACNG1 (718591): voltage-dependent calcium channel gamma-1 subunit [K04866]
PRKACA (718632): cAMP-dependent protein kinase catalytic subunit alpha isoform X1 [K04345; EC 2.7.11.11]
RRAS (718939): ras-related protein R-Ras [K07829]
MAPK14 (718976): mitogen-activated protein kinase 14 isoform X1 [K04441; EC 2.7.11.24]
MAPK13 (719085): mitogen-activated protein kinase 13 isoform X1 [K04441; EC 2.7.11.24]
FLT3LG (719239): fms-related tyrosine kinase 3 ligand isoform X2 [K05454]
RAC3 (719305): ras-related C3 botulinum toxin substrate 3 isoform X1 [K07861]
RASGRP4 (719595): RAS guanyl-releasing protein 4 [K12363]
NTRK1 (719670): high affinity nerve growth factor receptor isoform X3 [K03176; EC 2.7.10.1]
STMN1 (719733): stathmin isoform X1 [K04381]
HSPA6 (720001): LOW QUALITY PROTEIN: heat shock 70 kDa protein 6 [K03283]
HSPA1A (720054): heat shock 70 kDa protein 1A [K03283]
JUND (720182): transcription factor jun-D [K04449]
PRKCG (720263): protein kinase C gamma type [K19663; EC 2.7.11.13]
CACNG7 (720271): voltage-dependent calcium channel gamma-7 subunit isoform X1 [K04872]
CACNG6 (720548): voltage-dependent calcium channel gamma-6 subunit [K04871]
MAPK8IP2 (720708): C-Jun-amino-terminal kinase-interacting protein 2 isoform X1 [K04435]
DUSP8 (720960): dual specificity protein phosphatase 8 isoform X1 [K04459; EC 3.1.3.16, 3.1.3.48]
EFNA2 (721231): ephrin-A2 [K05462]
FGF9 (721324): fibroblast growth factor 9 [K04358]
MKNK2 (721436): MAP kinase-interacting serine/threonine-protein kinase 2 [K04372; EC 2.7.11.1]
CACNA1B (721452): voltage-dependent N-type calcium channel subunit alpha-1B isoform X1 [K04849]
CACNA2D4 (721703): voltage-dependent calcium channel subunit alpha-2/delta-4 [K04861]
FLT3 (721712): LOW QUALITY PROTEIN: receptor-type tyrosine-protein kinase FLT3 [K05092; EC 2.7.10.1]
CACNA1C (721721): voltage-dependent L-type calcium channel subunit alpha-1C isoform X13 [K04850]
MAP2K2 (721821): dual specificity mitogen-activated protein kinase kinase 2 isoform X1 [K04369; EC 2.7.12.2]
NTF3 (721988): neurotrophin-3 isoform X1 [K04356]
TNFRSF1A (722033): tumor necrosis factor receptor superfamily member 1A [K03158]
RASGRP2 (722044): RAS guanyl-releasing protein 2 [K12361]
VEGFB (722115): vascular endothelial growth factor B isoform X2 [K16858]
FGF8 (722394): fibroblast growth factor 8 [K04358]
CACNA1H (722407): voltage-dependent T-type calcium channel subunit alpha-1H isoform X1 [K04855]

Compounds on the reference map, across all species:
Calcium cation; Diacylglycerol; Lipopolysaccharide; 3',5'-Cyclic AMP; D-myo-Inositol 1,4,5-trisphosphate

Diseases:
Short-rib thoracic dysplasia (H02157)

Related pathways:
Phosphatidylinositol signaling system; Cell cycle; p53 signaling pathway; Apoptosis; Wnt signaling pathway; TNF signaling pathway

References:
Chen Z et al. MAP kinases. Chem Rev 101:2449-76 (2001) doi:10.1021/cr000241p
Tanoue T and Nishida E. Docking interactions in the mitogen-activated protein kinase cascades. Pharmacol Ther 93:193-202 (2002) doi:10.1016/S0163-7258(02)00188-2
Dent P et al. MAPK pathways in radiation responses. Oncogene 22:5885-96 (2003) doi:10.1038/sj.onc.1206701
Huang EJ and Reichardt LF. Trk receptors: roles in neuronal signal transduction. Annu Rev Biochem 72:609-42 (2003) doi:10.1146/annurev.biochem.72.121801.161629
Harper SJ and LoGrasso P. Signalling for survival and death in neurones: the role of stress-activated kinases, JNK and p38. Cell Signal 13:299-310 (2001) doi:10.1016/S0898-6568(01)00148-6
Takeda K and Ichijo H. Neuronal p38 MAPK signalling: an emerging regulator of cell fate and function in the nervous system. Genes Cells 7:1099-111 (2002) doi:10.1046/j.1365-2443.2002.00591.x
Yang SH et al. Transcriptional regulation by the MAP kinase signaling cascades. Gene 320:3-21 (2003) doi:10.1016/S0378-1119(03)00816-3
Zhu X et al. The role of mitogen-activated protein kinase pathways in Alzheimer's disease. Neurosignals 11:270-81 (2002) doi:10.1159/000067426
Cho H et al. Silica induces nuclear factor-kappaB activation through TAK1 and NIK in Rat2 cell line. Toxicol Lett 143:323-30 (2003) doi:10.1016/S0378-4274(03)00193-0
Lemmon MA and Schlessinger J. Cell signaling by receptor tyrosine kinases. Cell 141:1117-34 (2010) doi:10.1016/j.cell.2010.06.011
Skaper SD. The neurotrophin family of neurotrophic factors: an overview. Methods Mol Biol 846:1-12 (2012) doi:10.1007/978-1-61779-536-7_1
Chu WM. Tumor necrosis factor. Cancer Lett 328:222-5 (2013) doi:10.1016/j.canlet.2012.10.014
Newton K and Dixit VM. Signaling in innate immunity and inflammation. Cold Spring Harb Perspect Biol 4:a006049 (2012) doi:10.1101/cshperspect.a006049
Gaestel M et al. Targeting innate immunity protein kinase signalling in inflammation. Nat Rev Drug Discov 8:480-99 (2009) doi:10.1038/nrd2829
Ajibade AA et al. Cell type-specific function of TAK1 in innate immune signaling. Trends Immunol 34:307-16 (2013) doi:10.1016/j.it.2013.03.007
Turner MD et al. Cytokines and chemokines: At the crossroads of cell signalling and inflammatory disease. Biochim Biophys Acta 1843:2563-2582 (2014) doi:10.1016/j.bbamcr.2014.05.014
